Fatty acid degradation - Pragia fontium
KEGG pathway pfq00071
Organism: Pragia fontium (Prokaryotes > Bacteria > Enterobacteria > Pragia)
Projected from a reference pathway through KEGG orthologs, so not all of it need apply to this organism.
Class: Metabolism > Lipid metabolism

## Reactions
- 3-Oxohexanoyl-CoA <=> Butanoyl-CoA + Acetyl-CoA. Acetyl-CoA + Butanoyl-CoA <=> CoA + 3-Oxohexanoyl-CoA (R01177, EC 2.3.1.9). Catalysed by acetyl-CoA C-acetyltransferase: QQ39_16030, QQ39_16145, QQ39_01770.
- Acetoacetyl-CoA <=> Acetyl-CoA. 2 Acetyl-CoA <=> CoA + Acetoacetyl-CoA (R00238, EC 2.3.1.9). Catalysed by acetyl-CoA C-acetyltransferase: QQ39_16030, QQ39_16145, QQ39_01770.
- Hexadecanoic acid <=> Palmitoyl-CoA. ATP + Hexadecanoic acid + CoA <=> AMP + Palmitoyl-CoA + Diphosphate (R01280, EC 6.2.1.3). Catalysed by long-chain-fatty-acid---CoA ligase: QQ39_09920, QQ39_04415, QQ39_01790.
- Acyl-carrier protein + Long-chain fatty acid <=> Long-chain acyl-[acyl-carrier protein]. ATP + Long-chain fatty acid + Acyl-carrier protein <=> AMP + Diphosphate + Long-chain acyl-[acyl-carrier protein] (R01406, EC 6.2.1.20). Catalysed by acyl-[acyl-carrier-protein]-phospholipid O-acyltransferase / long-chain-fatty-acid--[acyl-carrier-protein] ligase: QQ39_14290.
- Primary alcohol <=> Aldehyde. Primary alcohol + NAD+ <=> Aldehyde + NADH + H+ (R00623, EC 1.1.1.1). Catalysed by S-(hydroxymethyl)glutathione dehydrogenase / alcohol dehydrogenase: QQ39_09785; acetaldehyde dehydrogenase / alcohol dehydrogenase: QQ39_11160; alcohol dehydrogenase: QQ39_00695.
- Oxidized rubredoxin => Reduced rubredoxin. 2 Reduced rubredoxin + NAD+ + H+ <=> 2 Oxidized rubredoxin + NADH (R02000, EC 1.18.1.3). Catalysed by 3-phenylpropionate/trans-cinnamate dioxygenase ferredoxin reductase component: QQ39_00775.

## Modules complete in this genome
- beta-Oxidation, acyl-CoA synthesis (M00086)
